Spermidine biosynthesis in Arcicella rosea

Class: Amine and polyamine biosynthesis. Proteins placed by automatic annotation (unreviewed entries).

Sub-pathway: spermidine from putrescine
Step 1 of 1: spermidine synthase (EC 2.5.1.16). Genes: speE (HNP25_002711, A0A841ERN8)
  S-adenosyl 3-(methylsulfanyl)propylamine + putrescine = S-methyl-5'-thioadenosine + spermidine + H(+) [RHEA:12721]
